Urea cycle in Alistipes obesi isolate ph8
Subsystem of AGORA2 Alistipes obesi isolate ph8, a genome-scale metabolic model of Alistipes obesi isolate ph8, version 2.01. It holds 3 reactions and 2 genes.

reaction | equation | compartment | EC | gene rule | PMID
ACODAr: Acetylornithine deacetylase, reversible | N(2)-acetyl-L-ornithine + H2O <=> Acetate + Ornithine | cytosol | 3.5.1.14, 3.5.1.16 | HGGM_RS05085 | -
AGPR: N-acetyl-g-glutamyl-phosphate reductase | 2-acetamido-5-oxopentanoate + NADP+ + phosphate <=> N-acetyl-L-gamma-glutamyl phosphate(3-) + H+ + NADPH | cytosol | 1.2.1.38 | HGGM_RS05065 | -
G5SADs: L-Glutamate 5-Semialdehyde Dehydratase (Spontaneous) | L-Glutamate 5-semialdehyde => 1-Pyrroline-5-carboxylate + H2O + H+ | cytosol | - | - | -